Organism: Sinorhizobium glycinis. Proteins placed by automatic annotation (unreviewed entries).

Member: fructose-bisphosphate aldolase (EC 4.1.2.13). Genes: AU381_23435 (A0A178XTK7), AU381_10920 (A0A178XYX3)
  beta-D-fructose 1,6-bisphosphate = D-glyceraldehyde 3-phosphate + dihydroxyacetone phosphate [RHEA:14729]

Pathway: Calvin cycle (carbohydrate biosynthesis) in Sinorhizobium glycinis.
